Protein modification > lipidation > glycophosphatidylinositol (GPI) anchor addition > GPI transamidase complex > component PIG-U
Utricularia gibba, MapMan bin assignment (PLAZA 5.0)

Identifier: 18.3.4.2.4
Parent bin: Protein modification > lipidation > glycophosphatidylinositol (GPI) anchor addition > GPI transamidase complex

Genes assigned to this bin (1):
- unitig_744.g24646
